L-serine biosynthesis in Streptomyces dysideae

Class: Amino-acid biosynthesis. Proteins placed by automatic annotation (unreviewed entries).

Sub-pathway: L-serine from 3-phospho-D-glycerate
Step 1 of 3: phosphoglycerate dehydrogenase (EC 1.1.1.95); 2-oxoglutarate reductase (EC 1.1.1.399). Genes: AQJ91_28190 (A0A101UW88)
  (2R)-3-phosphoglycerate + NAD(+) = 3-phosphooxypyruvate + NADH + H(+) [RHEA:12641]
  (R)-2-hydroxyglutarate + NAD(+) = 2-oxoglutarate + NADH + H(+) [RHEA:49612]
Step 2 of 3: phosphoserine transaminase (EC 2.6.1.52). Genes: serC (AQJ91_14685, A0A101V0P6)
  O-phospho-L-serine + 2-oxoglutarate = 3-phosphooxypyruvate + L-glutamate [RHEA:14329]
  4-(phosphooxy)-L-threonine + 2-oxoglutarate = (R)-3-hydroxy-2-oxo-4-phosphooxybutanoate + L-glutamate [RHEA:16573]
Step 3 of 3: phosphoserine phosphatase (EC 3.1.3.3). Genes: AQJ91_03225 (A0A101V514)
  O-phospho-D-serine + H2O = D-serine + phosphate [RHEA:24873]
  O-phospho-L-serine + H2O = L-serine + phosphate [RHEA:21208]
